Regulon: Vang06g19130 targets
Species: Vigna angularis
Database: PlantRegMap
Method: promoter scan with the factor's binding motif, no further support

Genes with the motif in their promoter (785):
Vang11g02250, Vang0312s00050, Vang0017s00540, Vang01g09420, Vang08g01000, Vang07g05760, Vang03g07000, Vang0076s00560, Vang06g23340, Vang0380s00170, Vang11g05020, Vang02g01240, Vang0005s00780, Vang05g04540, Vang0002ss01400, Vang0029ss00240, Vang02g11610, Vang05g08160, Vang0022ss03000, Vang01g10210, Vang0376s00010, Vang07g08170, Vang0076s00600, Vang06g14900, Vang0109s00590,
Vang0021ss00170, Vang1049s00010, Vang10g02240, Vang0021ss02100, Vang11g01460, Vang0045ss01610, Vang11g01380, Vang0897s00070, Vang02g00990, Vang03g15540, Vang0690s00010, Vang03g16590, Vang0259s00110, Vang0069ss01900, Vang0304s00250, Vang05g09530, Vang0010ss00500, Vang0387s00260, Vang0636s00040, Vang11g17310, Vang06g04660, Vang0071ss01110, Vang03g04190, Vang0134s00100, Vang0016ss00120,
Vang06g25570, Vang02g10260, Vang0176s00130, Vang01g10480, Vang11g12500, Vang06g00910, Vang06g14690, Vang02g02280, Vang04g08950, Vang11g00190, Vang03g07050, Vang02g06580, Vang08g02020, Vang06g10850, Vang01g11170, Vang01g09270, Vang06g17100, Vang0801s00010, Vang0374s00060, Vang05g10270, Vang0236s00150, Vang05g04640, Vang07g06600, Vang07g01450, Vang0654s00010,
Vang09g09100, Vang05g01800, Vang08g01390, Vang02g13810, Vang0588s00010, Vang05g07420, Vang0013ss00920, Vang08g00910, Vang0076s00250, Vang06g07100, Vang11g06480, Vang05g05340, Vang06g13770, Vang02g04550, Vang0065s00290, Vang0057ss00330, Vang11g08270, Vang06g15430, Vang0026ss00260, Vang02g11360, Vang11g09090, Vang0949s00040, Vang0022ss02720, Vang03g09240, Vang0033ss01390,
Vang06g09890, Vang0216s00260, Vang03g02440, Vang05g03440, Vang03g06870, Vang0620s00010, Vang11g00360, Vang03g01570, Vang11g14900, Vang04g10810, Vang10g04570, Vang05g03510, Vang06g19380, Vang06g19210, Vang02g15530, Vang0017s01060, Vang11g07450, Vang01g15030, Vang2871s00010, Vang05g05040, Vang0300s00100, Vang03g17480, Vang0022ss02010, Vang06g18090, Vang10g07280,
Vang02g03490, Vang0159s00040, Vang0041ss00510, Vang06g22150, Vang08g03000, Vang0255s00040, Vang04g05950, Vang06g19630, Vang0276s00230, Vang11g03840, Vang02g10770, Vang01g06070, Vang07g00360, Vang03g02750, Vang0200s00260, Vang0174s00090, Vang06g03360, Vang11g18990, Vang02g09040, Vang01g16370, Vang11g02720, Vang11g18050, Vang04g06300, Vang06g20980, Vang0544s00050,
Vang03g14210, Vang04g08710, Vang04g05770, Vang04g03460, Vang04g08190, Vang0538s00080, Vang0010ss01320, Vang0064ss00640, Vang05g04630, Vang06g08760, Vang03g00740, Vang0229s00390, Vang0017s00180, Vang03g13500, Vang01g10710, Vang1905s00010, Vang09g01630, Vang03g01320, Vang0121s00720, Vang07g02470, Vang0022ss04150, Vang06g09700, Vang0033ss00210, Vang11g09790, Vang09g03640,
Vang01g16750, Vang10g05440, Vang0155s00130, Vang0057s00520, Vang02g10050, Vang04g03430, Vang0870s00050, Vang0029ss00630, Vang0189s00090, Vang10g02430, Vang0090s00280, Vang0932s00010, Vang11g02500, Vang01g17500, Vang02g04330, Vang11g05010, Vang0045ss01050, Vang04g05190, Vang11g05200, Vang02g10430, Vang01g12480, Vang06g01220, Vang0949s00030, Vang03g02680, Vang06g25520,
Vang0874s00030, Vang01g00280, Vang0045ss01540, Vang0041ss00280, Vang09g05700, Vang01g15900, Vang01g14650, Vang05g00360, Vang0182s00300, Vang0376s00170, Vang0005s00060, Vang03g10500, Vang11g01170, Vang0715s00010, Vang0767s00010, Vang0229s00170, Vang0112s00050, Vang0198s00220, Vang0002ss02030, Vang03g14430, Vang0005s01390, Vang0052ss00140, Vang01g03940, Vang09g08410, Vang0039ss01140,
Vang0134s00370, Vang0333s00170, Vang0200s00180, Vang06g13080, Vang06g25720, Vang02g13580, Vang0022ss03720, Vang09g02970, Vang0039ss01110, Vang0374s00150, Vang05g02160, Vang07g01260, Vang0057ss01450, Vang06g24310, Vang01g07670, Vang0110s00380, Vang01g04850, Vang11g08380, Vang0145s00260, Vang0250s00080, Vang0189s00260, Vang0002ss00290, Vang05g06040, Vang02g14640, Vang0312s00010,
Vang06g01370, Vang0002ss01700, Vang04g00290, Vang07g02180, Vang04g04700, Vang01g00050, Vang0022ss02520, Vang1927s00010, Vang04g06310, Vang01g15070, Vang04g08760, Vang04g09550, Vang11g01820, Vang0134s00390, Vang0010ss02030, Vang05g03360, Vang0335s00120, Vang02g04240, Vang02g01210, Vang11g08960, Vang0022ss02640, Vang0002ss00270, Vang0057ss01120, Vang0330s00080, Vang03g03190,
Vang06g18260, Vang07g03810, Vang06g07060, Vang0069ss00750, Vang08g02450, Vang08g01120, Vang0654s00090, Vang0173s00150, Vang03g10760, Vang01g06150, Vang03g01350, Vang03g16490, Vang04g10260, Vang04g00810, Vang0309s00190, Vang05g06690, Vang07g03050, Vang02g05470, Vang0022ss04640, Vang01g05020, Vang0189s00190, Vang0450s00030, Vang0017s00310, Vang08g06610, Vang0156s00490,
Vang07g05640, Vang02g14990, Vang01g05960, Vang08g05270, Vang0790s00030, Vang05g02220, Vang04g03370, Vang01g17610, Vang11g01830, Vang03g09160, Vang0697s00070, Vang10g04340, Vang07g07780, Vang0148s00250, Vang10g04060, Vang08g05750, Vang02g04820, Vang06g03600, Vang02g06640, Vang06g17270, Vang0013ss00900, Vang07g07010, Vang06g11730, Vang11g17700, Vang05g06630,
Vang0058ss00220, Vang11g14640, Vang05g05170, Vang03g18250, Vang0250s00160, Vang01g05700, Vang11g13140, Vang01g06710, Vang0669s00040, Vang0182s00480, Vang03g16600, Vang03g12020, Vang0022ss00450, Vang0229s00050, Vang05g00950, Vang06g00340, Vang04g14480, Vang0057s00100, Vang02g09550, Vang05g05090, Vang0070s00180, Vang03g13340, Vang08g04840, Vang0057ss00170, Vang11g06850,
Vang0038s00130, Vang0069ss01420, Vang11g13860, Vang03g08180, Vang0039ss00150, Vang0845s00030, Vang02g10840, Vang0847s00020, Vang0610s00030, Vang2039s00010, Vang02g11880, Vang09g05050, Vang03g11500, Vang02g14720, Vang0308s00270, Vang08g06600, Vang10g00240, Vang0577s00030, Vang04g01280, Vang0613s00090, Vang0039ss00440, Vang01g17780, Vang0004ss00920, Vang04g10180, Vang0062ss00710,
Vang0453s00170, Vang0387s00090, Vang0134s00570, Vang0010ss00760, Vang06g10210, Vang02g03620, Vang0393s00100, Vang03g13330, Vang0045ss01360, Vang0164s00160, Vang09g05100, Vang0076s00040, Vang01g13760, Vang05g00940, Vang0304s00210, Vang0002ss00370, Vang0005s00770, Vang0004ss00970, Vang11g03390, Vang0029ss00830, Vang0039ss00540, Vang09g08920, Vang01g08710, Vang01g18690, Vang01g12570,
Vang06g07890, Vang03g06010, Vang0286s00070, Vang0987s00050, Vang0731s00040, Vang04g04300, Vang0011ss00140, Vang0216s00460, Vang0268s00270, Vang0063ss00700, Vang0022ss02090, Vang0758s00010, Vang0070s00220, Vang04g04770, Vang0010ss01270, Vang0033ss01520, Vang0203s00300, Vang0002ss01620, Vang01g04980, Vang0784s00040, Vang03g13480, Vang0070s00630, Vang07g05920, Vang02g02420, Vang0610s00010,
Vang01g08660, Vang0800s00020, Vang0062ss00670, Vang0017s00500, Vang0076s00320, Vang09g00780, Vang0103s00200, Vang11g17410, Vang06g07290, Vang01g12890, Vang0017s00410, Vang10g05760, Vang04g04460, Vang06g14360, Vang0172s00090, Vang0531s00100, Vang04g13330, Vang0021ss02280, Vang09g01060, Vang02g05770, Vang01g15770, Vang04g12930, Vang0807s00010, Vang04g10850, Vang01g00300,
Vang11g09130, Vang11g17550, Vang0304s00230, Vang01g02840, Vang0999s00010, Vang0162s00090, Vang01g03270, Vang0654s00070, Vang06g22110, Vang07g00540, Vang0627s00070, Vang06g25180, Vang0439s00060, Vang1010s00030, Vang0090s00070, Vang0058ss00240, Vang0796s00010, Vang07g06830, Vang03g13320, Vang04g06760, Vang1709s00010, Vang0002ss01140, Vang03g00370, Vang0300s00220, Vang06g15510,
Vang06g08680, Vang03g17470, Vang0027ss00420, Vang02g04660, Vang0706s00060, Vang01g14810, Vang0308s00190, Vang03g05720, Vang0016ss00070, Vang0189s00130, Vang0149s00330, Vang10g00390, Vang01g12670, Vang10g00700, Vang0057ss00750, Vang05g00120, Vang0063ss00840, Vang03g17590, Vang0510s00040, Vang0236s00040, Vang0002ss00310, Vang03g17400, Vang0159s00130, Vang0751s00040, Vang03g13200,
Vang02g04210, Vang0070s00170, Vang0071ss00540, Vang01g09850, Vang02g01890, Vang0121s00580, Vang0726s00030, Vang05g03850, Vang04g11360, Vang0013ss00330, Vang04g08020, Vang04g08800, Vang0022ss03450, Vang01g02660, Vang11g14800, Vang0087s00330, Vang02g10290, Vang08g06400, Vang0790s00020, Vang0595s00010, Vang07g00140, Vang09g04150, Vang0022ss03940, Vang0228s00050, Vang10g01170,
Vang06g22160, Vang0204s00120, Vang1148s00010, Vang01g06650, Vang06g22490, Vang03g13880, Vang06g08370, Vang0312s00090, Vang0029ss00060, Vang06g07020, Vang0022ss02050, Vang06g14680, Vang11g04140, Vang02g11090, Vang0295s00030, Vang08g04640, Vang06g04670, Vang0071ss00250, Vang01g14080, Vang04g12340, Vang0236s00200, Vang0156s00310, Vang01g16700, Vang11g13910, Vang07g06290,
Vang07g04460, Vang06g04780, Vang0182s00460, Vang0767s00040, Vang0254s00240, Vang03g00540, Vang09g01440, Vang04g05290, Vang03g10010, Vang0126s00350, Vang0763s00020, Vang04g05180, Vang04g11550, Vang0103s00010, Vang11g01930, Vang0143s00190, Vang0017s00520, Vang06g05570, Vang0654s00120, Vang04g08420, Vang11g13970, Vang11g14720, Vang04g11250, Vang0010ss02050, Vang01g07300,
Vang06g13780, Vang0214s00140, Vang01g14370, Vang07g00950, Vang03g11140, Vang01g00010, Vang04g14380, Vang07g07550, Vang0002ss00890, Vang03g12080, Vang11g00690, Vang06g09440, Vang11g18540, Vang0623s00130, Vang05g01420, Vang05g08980, Vang04g05080, Vang04g15590, Vang0250s00090, Vang0206s00170, Vang04g12960, Vang0010ss02360, Vang01g12790, Vang0312s00080, Vang03g10220,
Vang10g05530, Vang04g01410, Vang04g14720, Vang03g13180, Vang06g14630, Vang0159s00090, Vang0045ss01140, Vang07g05420, Vang06g14780, Vang0021ss00760, Vang11g17130, Vang0300s00250, Vang0045ss01510, Vang10g05430, Vang0449s00050, Vang0276s00280, Vang0057ss00430, Vang0110s00250, Vang09g01470, Vang02g05130, Vang07g08390, Vang10g01380, Vang11g03340, Vang0039ss01090, Vang0010ss00400,
Vang0022ss04590, Vang1066s00010, Vang0022ss04660, Vang02g15300, Vang0021ss02760, Vang06g06790, Vang0032ss01160, Vang03g12760, Vang11g00650, Vang0172s00560, Vang04g14710, Vang1427s00020, Vang06g22810, Vang02g04190, Vang0171s00180, Vang0027ss00780, Vang02g02290, Vang10g05560, Vang02g08740, Vang0004ss00990, Vang0304s00220, Vang01g15930, Vang05g00520, Vang07g04400, Vang06g03870,
Vang0069ss00790, Vang0126s00020, Vang03g06180, Vang0041ss00570, Vang06g25490, Vang01g16430, Vang0041s00090, Vang0076s00270, Vang06g00740, Vang04g02650, Vang0002ss01850, Vang06g08840, Vang0156s00590, Vang0021ss00160, Vang0291s00130, Vang09g01830, Vang1086s00020, Vang11g07650, Vang03g06770, Vang0397s00150, Vang04g16290, Vang01g16000, Vang01g06770, Vang0022ss01840, Vang06g03270,
Vang0065ss00170, Vang11g03110, Vang0002ss00920, Vang03g09010, Vang0318s00090, Vang0022ss01750, Vang11g15490, Vang04g08270, Vang02g15770, Vang05g06440, Vang01g18680, Vang06g22630, Vang0148s00270, Vang0039ss01610, Vang08g00450, Vang11g15500, Vang05g04440, Vang01g02220, Vang0733s00080, Vang03g00200, Vang0471s00100, Vang04g03700, Vang03g15060, Vang05g06980, Vang03g14320,
Vang0857s00080, Vang0110s00460, Vang0013ss00590, Vang0172s00670, Vang06g01590, Vang08g02430, Vang10g04470, Vang03g16850, Vang0179s00130, Vang02g02940, Vang0065ss00260, Vang11g00610, Vang0262s00110, Vang0145s00480, Vang0022ss02510, Vang0057ss01430, Vang0134s00030, Vang03g06090, Vang0286s00020, Vang08g01400, Vang06g08560, Vang0864s00040, Vang02g04570, Vang04g13070, Vang11g00090,
Vang08g02270, Vang0062ss00290, Vang06g01550, Vang06g17020, Vang0064ss00260, Vang0361s00100, Vang03g06310, Vang0010ss03020, Vang0022ss03280, Vang0057ss00250, Vang0039ss01850, Vang0041ss00760, Vang11g00220, Vang0053ss00300, Vang0032ss01460, Vang0062ss00260, Vang11g15520, Vang01g14630, Vang07g02810, Vang06g10830, Vang05g09310, Vang0013ss00170, Vang0026ss00290, Vang0010ss02910, Vang02g06200,
Vang0045ss01400, Vang04g13140, Vang0109s00470, Vang0789s00080, Vang01g01220, Vang11g03310, Vang11g00740, Vang0397s00160, Vang01g09200, Vang01g10360, Vang06g02940, Vang01g18670, Vang11g16480, Vang0029ss00470, Vang01g13810, Vang06g14950, Vang0069ss00930, Vang06g04360, Vang11g03240, Vang0053ss00160, Vang09g05360, Vang0114s00200, Vang10g00410, Vang01g07950, Vang02g15800,
Vang11g16790, Vang07g06050, Vang1155s00020, Vang0063ss00870, Vang0182s00020, Vang08g03860, Vang10g05300, Vang03g06930, Vang03g14760, Vang01g07540
